sporopollenin precursors biosynthesis

Organism: Hordeum vulgare subsp. vulgare
Source: BarleyCyc enzyme list, placed on PMN pathways by enzyme name (computationally predicted pathway/genome database)

Steps:
1. lauroyl-CoA + H2O => H+ + laurate + coenzyme A (EC 3.1.2.2; RXN-9627)
   no enzyme is linked to this step in the database
2. laurate + NADPH + dioxygen + H+ => 7-hydroxylaurate + NADP+ + H2O (EC 1.14.13.206; RXN-12186)
   no enzyme is linked to this step in the database
3. coenzyme A + 7-hydroxylaurate + ATP => 7-hydroxylauroyl-CoA + diphosphate + AMP (EC 6.2.1.3; RXN-12184)
   no enzyme is linked to this step in the database
4. 7-hydroxylauroyl-CoA + 3 malonyl-CoA + 2 H+ => 2-(8-hydroxy-2-oxotridecyl)-6-oxopyran-4-olate + 3 CO2 + 4 coenzyme A (RXN-16407)
   enzyme: tetraketide alpha-pyrone synthase, encoded by HORVU.MOREX.r3.5HG0420130
5. 2-(8-hydroxy-2-oxotridecyl)-6-oxopyran-4-olate + NADPH + H+ => 2-(2,8-dihydroxytridecyl)-6-oxopyran-4-olate + NADP+ (EC 1.1.1; RXN-16406)
   enzyme: tetraketide alpha-pyrone reductase, encoded by HORVU.MOREX.r3.5HG0491590, HORVU.MOREX.r3.7HG0680980, HORVU.MOREX.r3.3HG0222580
6. 7-hydroxylauroyl-CoA + 2 NADPH + 2 H+ => dodecane-1,7-diol + coenzyme A + 2 NADP+ (EC 1.2.1.84; RXN-16408)
   no enzyme is linked to this step in the database
   follows step 3
7. stearoyl-CoA + H2O => H+ + stearate + coenzyme A (EC 3.1.2.2; RXN-9624)
   no enzyme is linked to this step in the database
8. stearate + dioxygen + a reduced [NADPH-hemoprotein reductase] => 18-hydroxystearate + an oxidized [NADPH-hemoprotein reductase] + H2O (EC 1.14.14.80; RXN-16399)
   no enzyme is linked to this step in the database
9. 18-hydroxystearate + coenzyme A + ATP => 18-hydroxystearoyl-CoA + diphosphate + AMP (EC 6.2.1.3; RXN-16401)
   no enzyme is linked to this step in the database
10. 18-hydroxystearoyl-CoA + 2 NADPH + 2 H+ => 1,18-octadecane-diol + coenzyme A + 2 NADP+ (EC 1.2.1.84; RXN-16405)
   no enzyme is linked to this step in the database
11. oleoyl-CoA + H2O => H+ + oleate + coenzyme A (EC 3.1.2.2; RXN-9666)
   no enzyme is linked to this step in the database
12. oleate + dioxygen + a reduced [NADPH-hemoprotein reductase] => 18-hydroxyoleate + an oxidized [NADPH-hemoprotein reductase] + H2O (EC 1.14.14.80; RXN-16400)
   no enzyme is linked to this step in the database
13. 18-hydroxyoleate + coenzyme A + ATP => 18-hydroxyoleoyl-CoA + diphosphate + AMP (EC 6.2.1.3; RXN-16402)
   no enzyme is linked to this step in the database
14. 18-hydroxyoleoyl-CoA + 2 NADPH + 2 H+ => (9Z)-octadec-9-ene-1,18-diol + coenzyme A + 2 NADP+ (EC 1.2.1.84; RXN-16404)
   no enzyme is linked to this step in the database
15. palmitoyl-CoA + H2O => H+ + palmitate + coenzyme A (EC 3.1.2.2; PALMITOYL-COA-HYDROLASE-RXN)
   enzyme: palmitoyl-CoA thioesterase, encoded by HORVU.MOREX.r3.5HG0496860, HORVU.MOREX.r3.3HG0306880, HORVU.MOREX.r3.2HG0188670
16. palmitate + dioxygen + a reduced [NADPH-hemoprotein reductase] => 16-hydroxypalmitate + an oxidized [NADPH-hemoprotein reductase] + H2O (EC 1.14.14.80; RXN-16398)
   no enzyme is linked to this step in the database
17. 16-hydroxypalmitate + coenzyme A + ATP => 16-hydroxypalmitoyl-CoA + diphosphate + AMP (EC 6.2.1.3; RXN-16389)
   no enzyme is linked to this step in the database
18. 16-hydroxypalmitoyl-CoA + 2 NADPH + 2 H+ => 1,16-hexadecane-diol + coenzyme A + 2 NADP+ (EC 1.2.1.84; RXN-16403)
   no enzyme is linked to this step in the database

Genes (7): HORVU.MOREX.r3.5HG0420130, HORVU.MOREX.r3.5HG0491590, HORVU.MOREX.r3.7HG0680980, HORVU.MOREX.r3.3HG0222580, HORVU.MOREX.r3.5HG0496860, HORVU.MOREX.r3.3HG0306880, HORVU.MOREX.r3.2HG0188670

Identifier: PWY-6733
Synonyms: sporopollenin monomer biosynthesis
Pathway class: Metabolic Clusters; Plant Cell Structures
Evidence in the reference record: experimental
References: PMID 21193572

Summary (from the reference record of this pathway):
Sporopollenin is a complex polymer that constitutes the outer (exine) layer of spores and pollen wall. The sporopollenin polymer confers on the exine physical strength, chemical inertness and elasticity. The chemical composition of sporopollenin remains poorly characterized due to its extreme resistance to chemical and biological degradations. However limited data indicates the presence of aliphatic polyhydroxy compounds and phenolic hydroxyl groups [PMID 14713155]. Several genes and their encoded enzymes involved in sporopollenin biosynthesis have been identified in the recent years [PMID 21193572, 19700560, 21193570, 17496121, 19218397]. The genetic and biochemical data further suggest that sporopollenin components include hydroxylated fatty acids and their derived tetraketide α-pyrones. The sporopollenin components are presumably coupled with ester and ether linkages. Nonetheless, the exact chemical nature of the sporopollenin polymer and its components still remains to be elucidated. For example, although in vitro enzyme characterization supports the presence of tetraketide α-pyrones but their occurrence in Arabidopsis has not been reported. CYP704B1, CYP703A2, ACOS5, PKSA, PKSB, TKPR1 and TKPR2 are tightly co-expressed.
